Organism: Botryotinia convoluta. Proteins placed by automatic annotation (unreviewed entries).

Member: gluconokinase (EC 2.7.1.12). Genes: BCON_0003g00630 (A0A4Z1IUW8)
  D-gluconate + ATP = 6-phospho-D-gluconate + ADP + H(+) [RHEA:19433]

Pathway: D-gluconate degradation (carbohydrate acid metabolism) in Botryotinia convoluta.
